Organism: Nitratireductor basaltis. Proteins placed by automatic annotation (unreviewed entries).

Sub-pathway: GMP from XMP (L-Gln route)
Step 1 of 1: GMP synthase (glutamine-hydrolyzing) (EC 6.3.5.2). Genes: guaA (EL18_01860, A0A084UCY4)
  XMP + L-glutamine + ATP + H2O = GMP + L-glutamate + AMP + diphosphate + 2 H(+) [RHEA:11680]

Pathway: GMP biosynthesis (purine metabolism) in Nitratireductor basaltis.
